L-arabinan degradation in Trichoderma asperellum CBS 433.97

Class: Glycan metabolism. Proteins placed by automatic annotation (unreviewed entries).

Other members. Genes: M441DRAFT_459604 (A0A2T3Z6G2)
